A KEGG organism pathway
Organism: Xanthomonas perforans (Prokaryotes > Bacteria > other Gammaproteobacteria > Xanthomonas)
Derived from the reference map by orthology, which does not show that the pathway is active here.

[Reaction sequence 1 (genes listed for only part of it)]
(1) Acetyl-CoA => Pyruvate. Reaction R01196 or R10866. No gene is listed for this step.
(2) Pyruvate => Phosphoenolpyruvate. ATP + Pyruvate + H2O <=> AMP + Phosphoenolpyruvate + Orthophosphate (R00199, EC 2.7.9.2). Catalysed by pyruvate, water dikinase: BJD13_05140.
(3) Phosphoenolpyruvate => Oxaloacetate. Orthophosphate + Oxaloacetate <=> H2O + Phosphoenolpyruvate + CO2 (R00345, EC 4.1.1.31). Catalysed by phosphoenolpyruvate carboxylase: BJD13_12685.
(4) Oxaloacetate => (S)-Malate. (S)-Malate + NAD+ <=> Oxaloacetate + NADH + H+ (R00342, EC 1.1.1.37). Catalysed by malate dehydrogenase: BJD13_11740.
(5) (S)-Malate <=> Fumarate. (S)-Malate <=> Fumarate + H2O (R01082, EC 4.2.1.2). Catalysed by fumarate hydratase, class I: BJD13_09260; fumarate hydratase, class II: aspA (BJD13_08920).
(6) Fumarate <=> Succinate. Quinone + Succinate <=> Hydroquinone + Fumarate (R02164, EC 1.3.5.1). Catalysed by succinate dehydrogenase flavoprotein subunit: BJD13_05325; succinate dehydrogenase iron-sulfur subunit: BJD13_05335; succinate dehydrogenase cytochrome b subunit: BJD13_05315; succinate dehydrogenase membrane anchor subunit: BJD13_05320.
(7) Succinate => Succinyl-CoA. ATP + Succinate + CoA <=> ADP + Orthophosphate + Succinyl-CoA (R00405, EC 6.2.1.5). Catalysed by succinyl-CoA synthetase alpha subunit: BJD13_22760; succinyl-CoA synthetase beta subunit: BJD13_22755.
(8) Succinyl-CoA => 2-Oxoglutarate. Reaction R01197. No gene is listed for this step.
(9) 2-Oxoglutarate => Isocitrate. Isocitrate + NADP+ <=> 2-Oxoglutarate + CO2 + NADPH + H+ (R00267, EC 1.1.1.42). Catalysed by isocitrate dehydrogenase: BJD13_19740.
(10) Isocitrate => cis-Aconitate. Isocitrate <=> cis-Aconitate + H2O (R01900, EC 4.2.1.3). Catalysed by aconitate hydratase: BJD13_06960; aconitate hydratase 2 / 2-methylisocitrate dehydratase: BJD13_06945.
(11) cis-Aconitate => Citrate. Citrate <=> cis-Aconitate + H2O (R01325, EC 4.2.1.3). Catalysed by aconitate hydratase: BJD13_06960; aconitate hydratase 2 / 2-methylisocitrate dehydratase: BJD13_06945.
(12) Citrate => (3S)-Citryl-CoA. Reaction R01322. No gene is listed for this step.
(13) (3S)-Citryl-CoA => Oxaloacetate + Acetyl-CoA. Reaction R00354. No gene is listed for this step.

[Further reactions]
* Acetyl-CoA => Malonyl-CoA. ATP + Acetyl-CoA + HCO3- <=> ADP + Orthophosphate + Malonyl-CoA (R00742, EC 6.4.1.2). Catalysed by acetyl-CoA carboxylase, biotin carboxylase subunit: BJD13_14225; acetyl-CoA carboxylase carboxyl transferase subunit alpha: BJD13_09540; acetyl-CoA carboxylase carboxyl transferase subunit beta: BJD13_03070; acetyl-CoA carboxylase biotin carboxyl carrier protein: BJD13_14215.
* Acetoacetyl-CoA => Acetyl-CoA. 2 Acetyl-CoA <=> CoA + Acetoacetyl-CoA (R00238, EC 2.3.1.9). Catalysed by acetyl-CoA C-acetyltransferase: BJD13_09855, BJD13_15990.
* 10-Formyltetrahydrofolate => 5,10-Methenyltetrahydrofolate. 5,10-Methenyltetrahydrofolate + H2O <=> 10-Formyltetrahydrofolate + H+ (R01655, EC 3.5.4.9). Catalysed by methylenetetrahydrofolate dehydrogenase (NADP+) / methenyltetrahydrofolate cyclohydrolase: BJD13_04960.
* 5,10-Methenyltetrahydrofolate => 5,10-Methylenetetrahydrofolate. 5,10-Methylenetetrahydrofolate + NADP+ <=> 5,10-Methenyltetrahydrofolate + NADPH (R01220, EC 1.5.1.5). Catalysed by methylenetetrahydrofolate dehydrogenase (NADP+) / methenyltetrahydrofolate cyclohydrolase: BJD13_04960.
* 5,10-Methylenetetrahydrofolate => 5-Methyltetrahydrofolate. 5-Methyltetrahydrofolate + NAD+ <=> 5,10-Methylenetetrahydrofolate + NADH + H+ (R07168, EC 1.5.1.54). Catalysed by methylenetetrahydrofolate reductase (NADH): BJD13_15370, BJD13_12765.
* Acetate => Acetyl-CoA. ATP + Acetate + CoA <=> AMP + Diphosphate + Acetyl-CoA (R00235, EC 6.2.1.1). Catalysed by acetyl-CoA synthetase: BJD13_18125.

This pathway is Carbon fixation pathways in prokaryotes - Xanthomonas perforans.
KEGG pathway xpe00720
Class: Metabolism > Energy metabolism
